Organism: Solitalea koreensis. Proteins placed by automatic annotation (unreviewed entries).

Sub-pathway: 2-dehydro-3-deoxy-D-gluconate from pectin
Step 4 of 5: 5-dehydro-4-deoxy-D-glucuronate isomerase (EC 5.3.1.17). Genes: kduI (SAMN06265350_102372, A0A521BNB8)
  5-dehydro-4-deoxy-D-glucuronate = 3-deoxy-D-glycero-2,5-hexodiulosonate [RHEA:23896]

Pathway: pectin degradation (glycan metabolism) in Solitalea koreensis.
